Organism: Glarea lozoyensis 74030. Proteins placed by automatic annotation (unreviewed entries).

Sub-pathway: glutathione from L-cysteine and L-glutamate
Step 1 of 2: glutamate--cysteine ligase (EC 6.3.2.2). Genes: M7I_0462 (H0EDF3)
  L-cysteine + L-glutamate + ATP = gamma-L-glutamyl-L-cysteine + ADP + phosphate + H(+) [RHEA:13285]

Not placed at a step:
Other members. Genes: M7I_5882 (H0ET28), M7I_8295 (H0EZL9)

Pathway: glutathione biosynthesis (sulfur metabolism) in Glarea lozoyensis 74030.
